Organism: Vaccinium macrocarpon
Source: MapMan bin assignment (PLAZA 5.0)

Transcription factor protease (1):
vmacro06222

Transcription factor protease (1):
vmacro03578

Transcription factor (1):
vmacro08992

Regulatory co-chaperone (1):
vmacro06793

MapMan bin: Multi-process regulation > UPR (Unfolded Protein Response) signalling > S1P/S2P-bZIP17/28 pathway
Identifier: 27.11.2
Parent bin: Multi-process regulation > UPR (Unfolded Protein Response) signalling
Child terms with annotated genes: Multi-process regulation > UPR (Unfolded Protein Response) signalling > S1P/S2P-bZIP17/28 pathway > transcription factor protease (S1P) (1); Multi-process regulation > UPR (Unfolded Protein Response) signalling > S1P/S2P-bZIP17/28 pathway > transcription factor protease (S2P) (1); Multi-process regulation > UPR (Unfolded Protein Response) signalling > S1P/S2P-bZIP17/28 pathway > transcription factor (bZIP17/28) (1); Multi-process regulation > UPR (Unfolded Protein Response) signalling > S1P/S2P-bZIP17/28 pathway > regulatory co-chaperone (BAG7) (1)
